# Predicted complex POLR2E-RNGTT-SETX
Organism: Homo sapiens
Complex Portal accession: CPX-20916

Components:
RNGTT (mRNA-capping enzyme, UniProt O60942)
POLR2E (DNA-directed RNA polymerases I, II, and III subunit RPABC1, UniProt P19388)
SETX (Helicase senataxin, UniProt Q7Z333)

hu.MAP: huMAP3_07748.1
Evidence: machine learning method evidence used in automatic assertion (ECO:0008004)